Pathway: Ribosome - Flavobacterium pectinovorum
KEGG pathway fpec03010
Organism: Flavobacterium pectinovorum (Prokaryotes > Bacteria > Bacteroidota > Flavobacterium)
Genes are placed on KEGG's reference pathway by orthology. The organism may not use every step.
Class: Genetic Information Processing > Translation

Genes:
  rpsA (Q1W71_06170): 30S ribosomal protein S1 [K02945]
  rpsB (Q1W71_20320): 30S ribosomal protein S2 [K02967]
  rpsC (Q1W71_13840): 30S ribosomal protein S3 [K02982]
  rpsD (Q1W71_13745): 30S ribosomal protein S4 [K02986]
  rpsE (Q1W71_13785): 30S ribosomal protein S5 [K02988]
  rpsF (Q1W71_01590): 30S ribosomal protein S6 [K02990]
  rpsG (Q1W71_13895): 30S ribosomal protein S7 [K02992]
  rpsH (Q1W71_13800): 30S ribosomal protein S8 [K02994]
  rpsI (Q1W71_20325): 30S ribosomal protein S9 [K02996]
  rpsJ (Q1W71_13885): 30S ribosomal protein S10 [K02946]
  rpsK (Q1W71_13750): 30S ribosomal protein S11 [K02948]
  rpsL (Q1W71_13900): 30S ribosomal protein S12 [K02950]
  rpsM (Q1W71_13755): 30S ribosomal protein S13 [K02952]
  rpsN (Q1W71_13805): 30S ribosomal protein S14 [K02954]
  rpsO (Q1W71_19475): 30S ribosomal protein S15 [K02956]
  Q1W71_18755: 30S ribosomal protein S16 [K02959]
  rpsQ (Q1W71_13825): 30S ribosomal protein S17 [K02961]
  rpsR (Q1W71_01595): 30S ribosomal protein S18 [K02963]
  rpsS (Q1W71_13850): 30S ribosomal protein S19 [K02965]
  rpsT (Q1W71_10775): 30S ribosomal protein S20 [K02968]
  rpsU (Q1W71_22395): 30S ribosomal protein S21 [K02970]
  rplA (Q1W71_22450): 50S ribosomal protein L1 [K02863]
  rplB (Q1W71_13855): 50S ribosomal protein L2 [K02886]
  rplC (Q1W71_13870): 50S ribosomal protein L3 [K02906]
  rplD (Q1W71_13865): 50S ribosomal protein L4 [K02926]
  rplE (Q1W71_13810): 50S ribosomal protein L5 [K02931]
  rplF (Q1W71_13795): 50S ribosomal protein L6 [K02933]
  rplL (Q1W71_22460): 50S ribosomal protein L7/L12 [K02935]
  rplI (Q1W71_01600): 50S ribosomal protein L9 [K02939]
  rplJ (Q1W71_22455): 50S ribosomal protein L10 [K02864]
  rplK (Q1W71_22445): 50S ribosomal protein L11 [K02867]
  rplM (Q1W71_20330): 50S ribosomal protein L13 [K02871]
  rplN (Q1W71_13820): 50S ribosomal protein L14 [K02874]
  rplO (Q1W71_13775): 50S ribosomal protein L15 [K02876]
  rplP (Q1W71_13835): 50S ribosomal protein L16 [K02878]
  rplQ (Q1W71_13735): 50S ribosomal protein L17 [K02879]
  rplR (Q1W71_13790): 50S ribosomal protein L18 [K02881]
  rplS (Q1W71_23880): 50S ribosomal protein L19 [K02884]
  rplT (Q1W71_11605): 50S ribosomal protein L20 [K02887]
  rplU (Q1W71_19990): 50S ribosomal protein L21 [K02888]
  rplV (Q1W71_13845): 50S ribosomal protein L22 [K02890]
  rplW (Q1W71_13860): 50S ribosomal protein L23 [K02892]
  rplX (Q1W71_13815): 50S ribosomal protein L24 [K02895]
  Q1W71_17895: 50S ribosomal protein L25/general stress protein Ctc [K02897]
  rpmA (Q1W71_19995): 50S ribosomal protein L27 [K02899]
  rpmB (Q1W71_11015): 50S ribosomal protein L28 [K02902]
  rpmC (Q1W71_13830): 50S ribosomal protein L29 [K02904]
  rpmD (Q1W71_13780): 50S ribosomal protein L30 [K02907]
  Q1W71_12510: type B 50S ribosomal protein L31 [K02909]
  rpmF (Q1W71_15575): 50S ribosomal protein L32 [K02911]
  rpmG (Q1W71_11010): 50S ribosomal protein L33 [K02913]
  rpmH (Q1W71_12455): 50S ribosomal protein L34 [K02914]
  rpmI (Q1W71_11600): 50S ribosomal protein L35 [K02916]
  ykgO (Q1W71_13760): type B 50S ribosomal protein L36 [K02919]
